# Carubv10002425m.g targets

Organism: Capsella rubella
Source: PlantRegMap
Method: promoter scan with the factor's binding motif, no further support

Genes with the motif in their promoter (1376):
Carubv10000002m.g Carubv10000070m.g Carubv10000074m.g Carubv10000116m.g Carubv10000135m.g Carubv10000149m.g Carubv10000155m.g Carubv10000168m.g Carubv10000237m.g Carubv10000250m.g Carubv10000269m.g Carubv10000294m.g Carubv10000329m.g Carubv10000350m.g Carubv10000401m.g Carubv10000404m.g Carubv10000405m.g Carubv10000409m.g Carubv10000501m.g Carubv10000526m.g Carubv10000586m.g Carubv10000617m.g Carubv10000622m.g Carubv10000693m.g Carubv10000713m.g
Carubv10000754m.g Carubv10000824m.g Carubv10000828m.g Carubv10000845m.g Carubv10000893m.g Carubv10000905m.g Carubv10000979m.g Carubv10000998m.g Carubv10001001m.g Carubv10001077m.g Carubv10001097m.g Carubv10001138m.g Carubv10001142m.g Carubv10001155m.g Carubv10001157m.g Carubv10001214m.g Carubv10001230m.g Carubv10001278m.g Carubv10001377m.g Carubv10001391m.g Carubv10001403m.g Carubv10001412m.g Carubv10001425m.g Carubv10001432m.g Carubv10001476m.g
Carubv10001502m.g Carubv10001508m.g Carubv10001547m.g Carubv10001567m.g Carubv10001614m.g Carubv10001655m.g Carubv10001665m.g Carubv10001676m.g Carubv10001705m.g Carubv10001731m.g Carubv10001749m.g Carubv10001760m.g Carubv10001800m.g Carubv10001836m.g Carubv10001856m.g Carubv10001861m.g Carubv10001865m.g Carubv10001893m.g Carubv10001898m.g Carubv10002013m.g Carubv10002020m.g Carubv10002084m.g Carubv10002160m.g Carubv10002203m.g Carubv10002289m.g
Carubv10002297m.g Carubv10002312m.g Carubv10002320m.g Carubv10002331m.g Carubv10002335m.g Carubv10002343m.g Carubv10002363m.g Carubv10002403m.g Carubv10002409m.g Carubv10002414m.g Carubv10002419m.g Carubv10002429m.g Carubv10002433m.g Carubv10002434m.g Carubv10002441m.g Carubv10002446m.g Carubv10002453m.g Carubv10002466m.g Carubv10002472m.g Carubv10002479m.g Carubv10002497m.g Carubv10002517m.g Carubv10002518m.g Carubv10002541m.g Carubv10002551m.g
Carubv10002557m.g Carubv10002562m.g Carubv10002564m.g Carubv10002575m.g Carubv10002581m.g Carubv10002584m.g Carubv10002598m.g Carubv10002626m.g Carubv10002632m.g Carubv10002645m.g Carubv10002646m.g Carubv10002684m.g Carubv10002720m.g Carubv10002750m.g Carubv10002775m.g Carubv10002812m.g Carubv10002816m.g Carubv10002856m.g Carubv10002857m.g Carubv10002867m.g Carubv10002881m.g Carubv10002887m.g Carubv10002898m.g Carubv10002911m.g Carubv10002930m.g
Carubv10002960m.g Carubv10002985m.g Carubv10003001m.g Carubv10003030m.g Carubv10003052m.g Carubv10003053m.g Carubv10003060m.g Carubv10003064m.g Carubv10003073m.g Carubv10003087m.g Carubv10003091m.g Carubv10003102m.g Carubv10003113m.g Carubv10003115m.g Carubv10003132m.g Carubv10003152m.g Carubv10003257m.g Carubv10003259m.g Carubv10003265m.g Carubv10003289m.g Carubv10003301m.g Carubv10003311m.g Carubv10003321m.g Carubv10003335m.g Carubv10003353m.g
Carubv10003368m.g Carubv10003384m.g Carubv10003389m.g Carubv10003392m.g Carubv10003405m.g Carubv10003433m.g Carubv10003437m.g Carubv10003453m.g Carubv10003455m.g Carubv10003457m.g Carubv10003489m.g Carubv10003519m.g Carubv10003537m.g Carubv10003542m.g Carubv10003546m.g Carubv10003549m.g Carubv10003568m.g Carubv10003587m.g Carubv10003592m.g Carubv10003614m.g Carubv10003628m.g Carubv10003641m.g Carubv10003650m.g Carubv10003704m.g Carubv10003745m.g
Carubv10003768m.g Carubv10003791m.g Carubv10003795m.g Carubv10003830m.g Carubv10003833m.g Carubv10003876m.g Carubv10003887m.g Carubv10003895m.g Carubv10003912m.g Carubv10003918m.g Carubv10003935m.g Carubv10003937m.g Carubv10003963m.g Carubv10003973m.g Carubv10004017m.g Carubv10004025m.g Carubv10004026m.g Carubv10004035m.g Carubv10004068m.g Carubv10004110m.g Carubv10004146m.g Carubv10004181m.g Carubv10004280m.g Carubv10004284m.g Carubv10004293m.g
Carubv10004296m.g Carubv10004329m.g Carubv10004361m.g Carubv10004375m.g Carubv10004381m.g Carubv10004442m.g Carubv10004464m.g Carubv10004479m.g Carubv10004480m.g Carubv10004517m.g Carubv10004562m.g Carubv10004581m.g Carubv10004644m.g Carubv10004662m.g Carubv10004702m.g Carubv10004705m.g Carubv10004733m.g Carubv10004754m.g Carubv10004786m.g Carubv10004829m.g Carubv10004853m.g Carubv10004876m.g Carubv10004931m.g Carubv10005035m.g Carubv10005051m.g
Carubv10005068m.g Carubv10005074m.g Carubv10005091m.g Carubv10005103m.g Carubv10005119m.g Carubv10005188m.g Carubv10005212m.g Carubv10005242m.g Carubv10005258m.g Carubv10005351m.g Carubv10005412m.g Carubv10005418m.g Carubv10005487m.g Carubv10005512m.g Carubv10005526m.g Carubv10005546m.g Carubv10005553m.g Carubv10005564m.g Carubv10005606m.g Carubv10005619m.g Carubv10005679m.g Carubv10005698m.g Carubv10005714m.g Carubv10005725m.g Carubv10005734m.g
Carubv10005768m.g Carubv10005769m.g Carubv10005788m.g Carubv10005799m.g Carubv10005839m.g Carubv10005879m.g Carubv10005912m.g Carubv10005945m.g Carubv10005990m.g Carubv10006012m.g Carubv10006019m.g Carubv10006030m.g Carubv10006031m.g Carubv10006065m.g Carubv10006101m.g Carubv10006104m.g Carubv10006118m.g Carubv10006125m.g Carubv10006130m.g Carubv10006156m.g Carubv10006174m.g Carubv10006195m.g Carubv10006302m.g Carubv10006304m.g Carubv10006443m.g
Carubv10006448m.g Carubv10006529m.g Carubv10006561m.g Carubv10006566m.g Carubv10006615m.g Carubv10006678m.g Carubv10006687m.g Carubv10006698m.g Carubv10006721m.g Carubv10006736m.g Carubv10006790m.g Carubv10006809m.g Carubv10006819m.g Carubv10006845m.g Carubv10006849m.g Carubv10006862m.g Carubv10006875m.g Carubv10006902m.g Carubv10006907m.g Carubv10006913m.g Carubv10006915m.g Carubv10006924m.g Carubv10006961m.g Carubv10006965m.g Carubv10006967m.g
Carubv10006973m.g Carubv10007000m.g Carubv10007015m.g Carubv10007019m.g Carubv10007039m.g Carubv10007042m.g Carubv10007048m.g Carubv10007064m.g Carubv10007065m.g Carubv10007119m.g Carubv10007176m.g Carubv10007183m.g Carubv10007188m.g Carubv10007244m.g Carubv10007245m.g Carubv10007254m.g Carubv10007262m.g Carubv10007266m.g Carubv10007276m.g Carubv10007295m.g Carubv10007296m.g Carubv10007297m.g Carubv10007321m.g Carubv10007329m.g Carubv10007334m.g
Carubv10007351m.g Carubv10007362m.g Carubv10007372m.g Carubv10007381m.g Carubv10007408m.g Carubv10007413m.g Carubv10007422m.g Carubv10007446m.g Carubv10007476m.g Carubv10007478m.g Carubv10007511m.g Carubv10007536m.g Carubv10007548m.g Carubv10007561m.g Carubv10007577m.g Carubv10007586m.g Carubv10007588m.g Carubv10007592m.g Carubv10007601m.g Carubv10007661m.g Carubv10007682m.g Carubv10007743m.g Carubv10007755m.g Carubv10007793m.g Carubv10007805m.g
Carubv10007850m.g Carubv10007851m.g Carubv10007855m.g Carubv10007857m.g Carubv10007876m.g Carubv10007880m.g Carubv10007907m.g Carubv10007938m.g Carubv10007941m.g Carubv10008039m.g Carubv10008071m.g Carubv10008074m.g Carubv10008078m.g Carubv10008099m.g Carubv10008126m.g Carubv10008127m.g Carubv10008134m.g Carubv10008167m.g Carubv10008195m.g Carubv10008200m.g Carubv10008255m.g Carubv10008260m.g Carubv10008274m.g Carubv10008303m.g Carubv10008334m.g
Carubv10008343m.g Carubv10008372m.g Carubv10008388m.g Carubv10008398m.g Carubv10008462m.g Carubv10008463m.g Carubv10008484m.g Carubv10008535m.g Carubv10008543m.g Carubv10008553m.g Carubv10008556m.g Carubv10008623m.g Carubv10008673m.g Carubv10008713m.g Carubv10008730m.g Carubv10008738m.g Carubv10008746m.g Carubv10008748m.g Carubv10008789m.g Carubv10008832m.g Carubv10008840m.g Carubv10008852m.g Carubv10008893m.g Carubv10008919m.g Carubv10008921m.g
Carubv10008925m.g Carubv10008939m.g Carubv10008942m.g Carubv10008971m.g Carubv10008973m.g Carubv10008981m.g Carubv10008998m.g Carubv10009013m.g Carubv10009044m.g Carubv10009046m.g Carubv10009047m.g Carubv10009048m.g Carubv10009092m.g Carubv10009120m.g Carubv10009157m.g Carubv10009175m.g Carubv10009192m.g Carubv10009215m.g Carubv10009313m.g Carubv10009346m.g Carubv10009348m.g Carubv10009369m.g Carubv10009421m.g Carubv10009430m.g Carubv10009443m.g
Carubv10009460m.g Carubv10009506m.g Carubv10009548m.g Carubv10009619m.g Carubv10009650m.g Carubv10009675m.g Carubv10009724m.g Carubv10009736m.g Carubv10009738m.g Carubv10009750m.g Carubv10009754m.g Carubv10009778m.g Carubv10009793m.g Carubv10009816m.g Carubv10009846m.g Carubv10009869m.g Carubv10009890m.g Carubv10009900m.g Carubv10009976m.g Carubv10010133m.g Carubv10010151m.g Carubv10010157m.g Carubv10010169m.g Carubv10010171m.g Carubv10010172m.g
Carubv10010175m.g Carubv10010180m.g Carubv10010193m.g Carubv10010203m.g Carubv10010216m.g Carubv10010284m.g Carubv10010353m.g Carubv10010356m.g Carubv10010383m.g Carubv10010391m.g Carubv10010431m.g Carubv10010465m.g Carubv10010493m.g Carubv10010495m.g Carubv10010507m.g Carubv10010513m.g Carubv10010516m.g Carubv10010559m.g Carubv10010584m.g Carubv10010588m.g Carubv10010619m.g Carubv10010657m.g Carubv10010664m.g Carubv10010677m.g Carubv10010713m.g
Carubv10010799m.g Carubv10010859m.g Carubv10010860m.g Carubv10010871m.g Carubv10010915m.g Carubv10010937m.g Carubv10010941m.g Carubv10010980m.g Carubv10010989m.g Carubv10010991m.g Carubv10010993m.g Carubv10010997m.g Carubv10010998m.g Carubv10011003m.g Carubv10011032m.g Carubv10011062m.g Carubv10011068m.g Carubv10011079m.g Carubv10011082m.g Carubv10011091m.g Carubv10011100m.g Carubv10011137m.g Carubv10011155m.g Carubv10011206m.g Carubv10011208m.g
Carubv10011233m.g Carubv10011283m.g Carubv10011298m.g Carubv10011333m.g Carubv10011358m.g Carubv10011460m.g Carubv10011546m.g Carubv10011558m.g Carubv10011598m.g Carubv10011629m.g Carubv10011640m.g Carubv10011676m.g Carubv10011684m.g Carubv10011689m.g Carubv10011694m.g Carubv10011733m.g Carubv10011770m.g Carubv10011777m.g Carubv10011791m.g Carubv10011797m.g Carubv10011828m.g Carubv10011834m.g Carubv10011837m.g Carubv10011873m.g Carubv10011879m.g
Carubv10011913m.g Carubv10011920m.g Carubv10011929m.g Carubv10011945m.g Carubv10011955m.g Carubv10011957m.g Carubv10011971m.g Carubv10012014m.g Carubv10012039m.g Carubv10012099m.g Carubv10012101m.g Carubv10012107m.g Carubv10012110m.g Carubv10012119m.g Carubv10012122m.g Carubv10012126m.g Carubv10012149m.g Carubv10012159m.g Carubv10012166m.g Carubv10012177m.g Carubv10012179m.g Carubv10012187m.g Carubv10012196m.g Carubv10012217m.g Carubv10012234m.g
Carubv10012235m.g Carubv10012261m.g Carubv10012302m.g Carubv10012351m.g Carubv10012365m.g Carubv10012383m.g Carubv10012420m.g Carubv10012421m.g Carubv10012438m.g Carubv10012446m.g Carubv10012448m.g Carubv10012466m.g Carubv10012486m.g Carubv10012493m.g Carubv10012497m.g Carubv10012500m.g Carubv10012511m.g Carubv10012512m.g Carubv10012513m.g Carubv10012541m.g Carubv10012544m.g Carubv10012545m.g Carubv10012593m.g Carubv10012624m.g Carubv10012662m.g
Carubv10012692m.g Carubv10012693m.g Carubv10012707m.g Carubv10012715m.g Carubv10012716m.g Carubv10012722m.g Carubv10012725m.g Carubv10012726m.g Carubv10012731m.g Carubv10012750m.g Carubv10012789m.g Carubv10012793m.g Carubv10012796m.g Carubv10012797m.g Carubv10012853m.g Carubv10012872m.g Carubv10012884m.g Carubv10012900m.g Carubv10012977m.g Carubv10012989m.g Carubv10013038m.g Carubv10013043m.g Carubv10013073m.g Carubv10013114m.g Carubv10013149m.g
Carubv10013156m.g Carubv10013161m.g Carubv10013190m.g Carubv10013203m.g Carubv10013222m.g Carubv10013248m.g Carubv10013252m.g Carubv10013264m.g Carubv10013270m.g Carubv10013310m.g Carubv10013323m.g Carubv10013333m.g Carubv10013351m.g Carubv10013403m.g Carubv10013430m.g Carubv10013499m.g Carubv10013521m.g Carubv10013531m.g Carubv10013578m.g Carubv10013610m.g Carubv10013618m.g Carubv10013628m.g Carubv10013666m.g Carubv10013687m.g Carubv10013704m.g
Carubv10013718m.g Carubv10013732m.g Carubv10013742m.g Carubv10013756m.g Carubv10013766m.g Carubv10013774m.g Carubv10013777m.g Carubv10013778m.g Carubv10013795m.g Carubv10013805m.g Carubv10013823m.g Carubv10013834m.g Carubv10013865m.g Carubv10013878m.g Carubv10013902m.g Carubv10013918m.g Carubv10013928m.g Carubv10013949m.g Carubv10013959m.g Carubv10013975m.g Carubv10013977m.g Carubv10014046m.g Carubv10014065m.g Carubv10014145m.g Carubv10014148m.g
Carubv10014257m.g Carubv10014328m.g Carubv10014378m.g Carubv10014384m.g Carubv10014405m.g Carubv10014415m.g Carubv10014419m.g Carubv10014429m.g Carubv10014490m.g Carubv10014499m.g Carubv10014516m.g Carubv10014551m.g Carubv10014557m.g Carubv10014564m.g Carubv10014578m.g Carubv10014586m.g Carubv10014609m.g Carubv10014622m.g Carubv10014627m.g Carubv10014646m.g Carubv10014647m.g Carubv10014662m.g Carubv10014670m.g Carubv10014675m.g Carubv10014738m.g
Carubv10014741m.g Carubv10014742m.g Carubv10014743m.g Carubv10014756m.g Carubv10014783m.g Carubv10014880m.g Carubv10014890m.g Carubv10014898m.g Carubv10014915m.g Carubv10015003m.g Carubv10015023m.g Carubv10015035m.g Carubv10015042m.g Carubv10015044m.g Carubv10015092m.g Carubv10015170m.g Carubv10015187m.g Carubv10015188m.g Carubv10015209m.g Carubv10015212m.g Carubv10015213m.g Carubv10015214m.g Carubv10015230m.g Carubv10015239m.g Carubv10015289m.g
Carubv10015293m.g Carubv10015327m.g Carubv10015335m.g Carubv10015346m.g Carubv10015350m.g Carubv10015357m.g Carubv10015377m.g Carubv10015392m.g Carubv10015430m.g Carubv10015438m.g Carubv10015460m.g Carubv10015461m.g Carubv10015473m.g Carubv10015504m.g Carubv10015507m.g Carubv10015538m.g Carubv10015564m.g Carubv10015580m.g Carubv10015592m.g Carubv10015604m.g Carubv10015628m.g Carubv10015629m.g Carubv10015635m.g Carubv10015645m.g Carubv10015669m.g
Carubv10015672m.g Carubv10015676m.g Carubv10015702m.g Carubv10015718m.g Carubv10015735m.g Carubv10015741m.g Carubv10015744m.g Carubv10015754m.g Carubv10015765m.g Carubv10015770m.g Carubv10015783m.g Carubv10015786m.g Carubv10015822m.g Carubv10015833m.g Carubv10015843m.g Carubv10015846m.g Carubv10015852m.g Carubv10015865m.g Carubv10015866m.g Carubv10015894m.g Carubv10015904m.g Carubv10015912m.g Carubv10015929m.g Carubv10015962m.g Carubv10015976m.g
Carubv10015991m.g Carubv10016003m.g Carubv10016042m.g Carubv10016069m.g Carubv10016088m.g Carubv10016093m.g Carubv10016109m.g Carubv10016139m.g Carubv10016168m.g Carubv10016179m.g Carubv10016214m.g Carubv10016227m.g Carubv10016229m.g Carubv10016238m.g Carubv10016276m.g Carubv10016304m.g Carubv10016310m.g Carubv10016315m.g Carubv10016325m.g Carubv10016327m.g Carubv10016333m.g Carubv10016339m.g Carubv10016342m.g Carubv10016344m.g Carubv10016346m.g
Carubv10016352m.g Carubv10016357m.g Carubv10016396m.g Carubv10016397m.g Carubv10016429m.g Carubv10016443m.g Carubv10016445m.g Carubv10016456m.g Carubv10016463m.g Carubv10016475m.g Carubv10016479m.g Carubv10016496m.g Carubv10016548m.g Carubv10016552m.g Carubv10016558m.g Carubv10016561m.g Carubv10016612m.g Carubv10016634m.g Carubv10016655m.g Carubv10016663m.g Carubv10016687m.g Carubv10016688m.g Carubv10016702m.g Carubv10016707m.g Carubv10016750m.g
Carubv10016819m.g Carubv10016825m.g Carubv10016903m.g Carubv10016955m.g Carubv10016984m.g Carubv10017004m.g Carubv10017069m.g Carubv10017150m.g Carubv10017170m.g Carubv10017216m.g Carubv10017219m.g Carubv10017226m.g Carubv10017267m.g Carubv10017291m.g Carubv10017327m.g Carubv10017332m.g Carubv10017352m.g Carubv10017364m.g Carubv10017391m.g Carubv10017406m.g Carubv10017448m.g Carubv10017457m.g Carubv10017469m.g Carubv10017483m.g Carubv10017521m.g
Carubv10017551m.g Carubv10017579m.g Carubv10017586m.g Carubv10017659m.g Carubv10017683m.g Carubv10017697m.g Carubv10017700m.g Carubv10017704m.g Carubv10017716m.g Carubv10017738m.g Carubv10017753m.g Carubv10017755m.g Carubv10017777m.g Carubv10017806m.g Carubv10017842m.g Carubv10017865m.g Carubv10017889m.g Carubv10017944m.g Carubv10017945m.g Carubv10017949m.g Carubv10017951m.g Carubv10017957m.g Carubv10017964m.g Carubv10018020m.g Carubv10018030m.g
Carubv10018087m.g Carubv10018117m.g Carubv10018123m.g Carubv10018144m.g Carubv10018152m.g Carubv10018225m.g Carubv10018237m.g Carubv10018289m.g Carubv10018299m.g Carubv10018315m.g Carubv10018320m.g Carubv10018344m.g Carubv10018355m.g Carubv10018369m.g Carubv10018373m.g Carubv10018388m.g Carubv10018425m.g Carubv10018443m.g Carubv10018449m.g Carubv10018457m.g Carubv10018477m.g Carubv10018483m.g Carubv10018503m.g Carubv10018509m.g Carubv10018558m.g
Carubv10018566m.g Carubv10018577m.g Carubv10018612m.g Carubv10018613m.g Carubv10018641m.g Carubv10018654m.g Carubv10018655m.g Carubv10018664m.g Carubv10018694m.g Carubv10018717m.g Carubv10018722m.g Carubv10018739m.g Carubv10018751m.g Carubv10018758m.g Carubv10018761m.g Carubv10018774m.g Carubv10018820m.g Carubv10018826m.g Carubv10018827m.g Carubv10018837m.g Carubv10018839m.g Carubv10018874m.g Carubv10018904m.g Carubv10018956m.g Carubv10018974m.g
Carubv10018993m.g Carubv10018995m.g Carubv10019011m.g Carubv10019053m.g Carubv10019054m.g Carubv10019061m.g Carubv10019063m.g Carubv10019074m.g Carubv10019075m.g Carubv10019083m.g Carubv10019102m.g Carubv10019107m.g Carubv10019138m.g Carubv10019139m.g Carubv10019187m.g Carubv10019191m.g Carubv10019207m.g Carubv10019215m.g Carubv10019228m.g Carubv10019263m.g Carubv10019270m.g Carubv10019295m.g Carubv10019315m.g Carubv10019345m.g Carubv10019354m.g
Carubv10019355m.g Carubv10019356m.g Carubv10019368m.g Carubv10019392m.g Carubv10019405m.g Carubv10019419m.g Carubv10019459m.g Carubv10019465m.g Carubv10019497m.g Carubv10019520m.g Carubv10019529m.g Carubv10019539m.g Carubv10019542m.g Carubv10019544m.g Carubv10019547m.g Carubv10019559m.g Carubv10019567m.g Carubv10019578m.g Carubv10019589m.g Carubv10019591m.g Carubv10019597m.g Carubv10019606m.g Carubv10019629m.g Carubv10019647m.g Carubv10019674m.g
Carubv10019690m.g Carubv10019696m.g Carubv10019708m.g Carubv10019746m.g Carubv10019801m.g Carubv10019817m.g Carubv10019830m.g Carubv10019833m.g Carubv10019861m.g Carubv10019872m.g Carubv10019885m.g Carubv10019926m.g Carubv10019991m.g Carubv10020009m.g Carubv10020111m.g Carubv10020135m.g Carubv10020174m.g Carubv10020182m.g Carubv10020185m.g Carubv10020197m.g Carubv10020235m.g Carubv10020238m.g Carubv10020375m.g Carubv10020378m.g Carubv10020414m.g
Carubv10020415m.g Carubv10020430m.g Carubv10020442m.g Carubv10020443m.g Carubv10020461m.g Carubv10020469m.g Carubv10020477m.g Carubv10020484m.g Carubv10020542m.g Carubv10020576m.g Carubv10020593m.g Carubv10020596m.g Carubv10020608m.g Carubv10020632m.g Carubv10020665m.g Carubv10020683m.g Carubv10020709m.g Carubv10020750m.g Carubv10020762m.g Carubv10020826m.g Carubv10020844m.g Carubv10020871m.g Carubv10020916m.g Carubv10020937m.g Carubv10020976m.g
Carubv10020982m.g Carubv10021003m.g Carubv10021033m.g Carubv10021128m.g Carubv10021143m.g Carubv10021156m.g Carubv10021177m.g Carubv10021190m.g Carubv10021255m.g Carubv10021263m.g Carubv10021270m.g Carubv10021287m.g Carubv10021297m.g Carubv10021355m.g Carubv10021376m.g Carubv10021399m.g Carubv10021404m.g Carubv10021451m.g Carubv10021466m.g Carubv10021519m.g Carubv10021533m.g Carubv10021546m.g Carubv10021600m.g Carubv10021608m.g Carubv10021652m.g
Carubv10021683m.g Carubv10021686m.g Carubv10021693m.g Carubv10021714m.g Carubv10021726m.g Carubv10021741m.g Carubv10021767m.g Carubv10021782m.g Carubv10021832m.g Carubv10021851m.g Carubv10021852m.g Carubv10021873m.g Carubv10021923m.g Carubv10021936m.g Carubv10021950m.g Carubv10021972m.g Carubv10021997m.g Carubv10022007m.g Carubv10022008m.g Carubv10022010m.g Carubv10022037m.g Carubv10022046m.g Carubv10022077m.g Carubv10022092m.g Carubv10022108m.g
Carubv10022135m.g Carubv10022142m.g Carubv10022155m.g Carubv10022174m.g Carubv10022194m.g Carubv10022224m.g Carubv10022227m.g Carubv10022242m.g Carubv10022243m.g Carubv10022250m.g Carubv10022268m.g Carubv10022295m.g Carubv10022322m.g Carubv10022330m.g Carubv10022334m.g Carubv10022399m.g Carubv10022407m.g Carubv10022410m.g Carubv10022427m.g Carubv10022449m.g Carubv10022450m.g Carubv10022465m.g Carubv10022466m.g Carubv10022480m.g Carubv10022488m.g
Carubv10022493m.g Carubv10022517m.g Carubv10022530m.g Carubv10022536m.g Carubv10022537m.g Carubv10022571m.g Carubv10022572m.g Carubv10022598m.g Carubv10022607m.g Carubv10022636m.g Carubv10022666m.g Carubv10022699m.g Carubv10022819m.g Carubv10022847m.g Carubv10022933m.g Carubv10022943m.g Carubv10022945m.g Carubv10022961m.g Carubv10022995m.g Carubv10023005m.g Carubv10023060m.g Carubv10023069m.g Carubv10023113m.g Carubv10023129m.g Carubv10023133m.g
Carubv10023134m.g Carubv10023142m.g Carubv10023180m.g Carubv10023217m.g Carubv10023230m.g Carubv10023266m.g Carubv10023324m.g Carubv10023342m.g Carubv10023355m.g Carubv10023380m.g Carubv10023398m.g Carubv10023400m.g Carubv10023433m.g Carubv10023462m.g Carubv10023480m.g Carubv10023490m.g Carubv10023505m.g Carubv10023511m.g Carubv10023513m.g Carubv10023565m.g Carubv10023566m.g Carubv10023591m.g Carubv10023691m.g Carubv10023837m.g Carubv10023877m.g
Carubv10023888m.g Carubv10023925m.g Carubv10023970m.g Carubv10023982m.g Carubv10023984m.g Carubv10023985m.g Carubv10024003m.g Carubv10024013m.g Carubv10024019m.g Carubv10024067m.g Carubv10024110m.g Carubv10024122m.g Carubv10024138m.g Carubv10024178m.g Carubv10024211m.g Carubv10024214m.g Carubv10024353m.g Carubv10024378m.g Carubv10024413m.g Carubv10024445m.g Carubv10024464m.g Carubv10024469m.g Carubv10024470m.g Carubv10024499m.g Carubv10024531m.g
Carubv10024536m.g Carubv10024569m.g Carubv10024603m.g Carubv10024604m.g Carubv10024644m.g Carubv10024669m.g Carubv10024678m.g Carubv10024693m.g Carubv10024704m.g Carubv10024711m.g Carubv10024713m.g Carubv10024721m.g Carubv10024726m.g Carubv10024727m.g Carubv10024746m.g Carubv10024773m.g Carubv10024798m.g Carubv10024801m.g Carubv10024854m.g Carubv10024866m.g Carubv10024870m.g Carubv10024873m.g Carubv10024879m.g Carubv10024899m.g Carubv10024904m.g
Carubv10024912m.g Carubv10024950m.g Carubv10024952m.g Carubv10024956m.g Carubv10025065m.g Carubv10025076m.g Carubv10025085m.g Carubv10025096m.g Carubv10025100m.g Carubv10025110m.g Carubv10025113m.g Carubv10025136m.g Carubv10025143m.g Carubv10025153m.g Carubv10025158m.g Carubv10025161m.g Carubv10025192m.g Carubv10025196m.g Carubv10025200m.g Carubv10025204m.g Carubv10025208m.g Carubv10025223m.g Carubv10025255m.g Carubv10025263m.g Carubv10025265m.g
Carubv10025292m.g Carubv10025302m.g Carubv10025309m.g Carubv10025324m.g Carubv10025366m.g Carubv10025381m.g Carubv10025389m.g Carubv10025411m.g Carubv10025418m.g Carubv10025435m.g Carubv10025467m.g Carubv10025471m.g Carubv10025525m.g Carubv10025592m.g Carubv10025593m.g Carubv10025596m.g Carubv10025608m.g Carubv10025626m.g Carubv10025656m.g Carubv10025669m.g Carubv10025694m.g Carubv10025703m.g Carubv10025749m.g Carubv10025753m.g Carubv10025757m.g
Carubv10025760m.g Carubv10025787m.g Carubv10025791m.g Carubv10025804m.g Carubv10025834m.g Carubv10025880m.g Carubv10025894m.g Carubv10025920m.g Carubv10025925m.g Carubv10025950m.g Carubv10025966m.g Carubv10025988m.g Carubv10025994m.g Carubv10026022m.g Carubv10026056m.g Carubv10026071m.g Carubv10026113m.g Carubv10026137m.g Carubv10026160m.g Carubv10026191m.g Carubv10026214m.g Carubv10026297m.g Carubv10026312m.g Carubv10026333m.g Carubv10026456m.g
Carubv10026481m.g Carubv10026534m.g Carubv10026572m.g Carubv10026590m.g Carubv10026613m.g Carubv10026661m.g Carubv10026785m.g Carubv10026838m.g Carubv10026853m.g Carubv10026887m.g Carubv10026913m.g Carubv10026924m.g Carubv10026929m.g Carubv10026936m.g Carubv10026970m.g Carubv10026991m.g Carubv10026995m.g Carubv10027011m.g Carubv10027020m.g Carubv10027029m.g Carubv10027031m.g Carubv10027055m.g Carubv10027066m.g Carubv10027072m.g Carubv10027121m.g
Carubv10027123m.g Carubv10027144m.g Carubv10027145m.g Carubv10027161m.g Carubv10027163m.g Carubv10027172m.g Carubv10027174m.g Carubv10027179m.g Carubv10027196m.g Carubv10027214m.g Carubv10027278m.g Carubv10027314m.g Carubv10027324m.g Carubv10027339m.g Carubv10027364m.g Carubv10027384m.g Carubv10027386m.g Carubv10027387m.g Carubv10027461m.g Carubv10027492m.g Carubv10027509m.g Carubv10027536m.g Carubv10027552m.g Carubv10027553m.g Carubv10027562m.g
Carubv10027581m.g Carubv10027599m.g Carubv10027608m.g Carubv10027627m.g Carubv10027629m.g Carubv10027636m.g Carubv10027706m.g Carubv10027714m.g Carubv10027726m.g Carubv10027727m.g Carubv10027752m.g Carubv10027772m.g Carubv10027798m.g Carubv10027829m.g Carubv10027836m.g Carubv10027847m.g Carubv10027866m.g Carubv10027877m.g Carubv10027892m.g Carubv10027915m.g Carubv10027955m.g Carubv10027981m.g Carubv10027992m.g Carubv10027997m.g Carubv10028027m.g
Carubv10028053m.g Carubv10028054m.g Carubv10028061m.g Carubv10028075m.g Carubv10028078m.g Carubv10028094m.g Carubv10028095m.g Carubv10028105m.g Carubv10028121m.g Carubv10028129m.g Carubv10028132m.g Carubv10028143m.g Carubv10028168m.g Carubv10028174m.g Carubv10028227m.g Carubv10028229m.g Carubv10028252m.g Carubv10028253m.g Carubv10028280m.g Carubv10028285m.g Carubv10028297m.g Carubv10028298m.g Carubv10028303m.g Carubv10028307m.g Carubv10028312m.g
Carubv10028314m.g Carubv10028320m.g Carubv10028327m.g Carubv10028343m.g Carubv10028349m.g Carubv10028366m.g Carubv10028371m.g Carubv10028373m.g Carubv10028377m.g Carubv10028379m.g Carubv10028384m.g Carubv10028385m.g Carubv10028430m.g Carubv10028434m.g Carubv10028448m.g Carubv10028462m.g Carubv10028471m.g Carubv10028472m.g Carubv10028510m.g Carubv10028513m.g Carubv10028547m.g Carubv10028584m.g Carubv10028594m.g Carubv10028597m.g Carubv10028602m.g
Carubv10028674m.g
